DTTP biosynthesis in Vibrio ichthyoenteri ATCC 700023

Class: Pyrimidine metabolism. Proteins placed by automatic annotation (unreviewed entries).

Member: thymidylate synthase (EC 2.1.1.45). Genes: thyA (VII00023_03943, F9S069)
  dUMP + (6R)-5,10-methylene-5,6,7,8-tetrahydrofolate = 7,8-dihydrofolate + dTMP [RHEA:12104]
